A KEGG organism pathway
Organism: Bombella sp. ESL0368 (Prokaryotes > Bacteria > Alphaproteobacteria > Bombella)
Derived from the reference map by orthology, which does not show that the pathway is active here.

[Reaction sequence 1]
(1) D-Fructose 6-phosphate <=> D-Mannose 6-phosphate. D-Mannose 6-phosphate <=> D-Fructose 6-phosphate (R00772, EC 5.3.1.8). Catalysed by mannose-1-phosphate guanylyltransferase / mannose-6-phosphate isomerase: GN304_08545.
(2) D-Mannose 6-phosphate <=> D-Mannose 1-phosphate (R01818, EC 5.4.2.8). Catalysed by phosphomannomutase: GN304_05265.
(3) D-Mannose 1-phosphate => GDP-mannose. GTP + D-Mannose 1-phosphate <=> Diphosphate + GDP-mannose (R00885, EC 2.7.7.13). Catalysed by mannose-1-phosphate guanylyltransferase / mannose-6-phosphate isomerase: GN304_08545.

[Further reactions]
D-Fructose => D-Fructose 6-phosphate. ATP + D-Fructose <=> ADP + D-Fructose 6-phosphate (R00760, EC 2.7.1.4). Catalysed by fructokinase: GN304_00130.
D-Fructose 1,6-bisphosphate => D-Fructose 6-phosphate. D-Fructose 1,6-bisphosphate + H2O <=> D-Fructose 6-phosphate + Orthophosphate (R00762, EC 3.1.3.11). Catalysed by fructose-1,6-bisphosphatase II / sedoheptulose-1,7-bisphosphatase: glpX (GN304_00945).
D-Fructose 1,6-bisphosphate <=> D-Glyceraldehyde 3-phosphate. D-Fructose 1,6-bisphosphate <=> Glycerone phosphate + D-Glyceraldehyde 3-phosphate (R01068, EC 4.1.2.13). Catalysed by fructose-bisphosphate aldolase, class II: fbaA (GN304_08075).
D-Glyceraldehyde 3-phosphate <=> Glycerone phosphate (R01015, EC 5.3.1.1). Catalysed by triosephosphate isomerase (TIM): tpiA (GN304_04035).
D-Fructose 1-phosphate <=> Glycerone phosphate + D-Glyceraldehyde (R02568, EC 4.1.2.13). Catalysed by fructose-bisphosphate aldolase, class II: fbaA.
Fructan => D-Fructose. Fructan(n+1) + H2O <=> D-Fructose + Fructan(n) (R00879, EC 3.2.1.80). Catalysed by fructan beta-fructosidase: GN304_08680.
2,4-Diketo-3-deoxy-L-fuconate => (S)-Lactate. 2,4-Diketo-3-deoxy-L-fuconate + H2O <=> (S)-Lactate + Pyruvate (R10691, EC 3.7.1.26). Catalysed by 2,4-didehydro-3-deoxy-L-rhamnonate hydrolase: GN304_05570.

This pathway is Fructose and mannose metabolism - Bombella sp. ESL0368.
KEGG pathway bob00051
Class: Metabolism > Carbohydrate metabolism

[Modules complete in this genome]
GDP-Man biosynthesis, Fru-6P => GDP-Man (M01000)
